Propanoyl-CoA degradation in Xaviernesmea oryzae

Class: Metabolic intermediate metabolism. Proteins placed by automatic annotation (unreviewed entries).

Sub-pathway: succinyl-CoA from propanoyl-CoA
Step 1 of 3: propionyl-CoA carboxylase (EC 6.4.1.3). Genes: BJF93_04135 (A0A1Q9AUI4)
  propanoyl-CoA + hydrogencarbonate + ATP = (S)-methylmalonyl-CoA + ADP + phosphate + H(+) [RHEA:23720]
